Lipid metabolism > sphingolipid biosynthesis > ceramide glucosyltransferase (GCS)
Triticum dicoccoides, MapMan bin assignment (PLAZA 5.0)

Identifier: 5.4.12
Parent bin: Lipid metabolism > sphingolipid biosynthesis

Genes assigned to this bin (2):
- LOC119269813 (uncharacterized LOC119269813)
- TRIDC3BG062380
